D-myo-inositol (1,4,5)-trisphosphate biosynthesis

Organism: Physcomitrella patens
Source: MossCyc enzyme list, placed on PMN pathways by enzyme name (computationally predicted pathway/genome database)

Identifier: PWY-6351
Synonyms: IP3 biosynthesis
Pathway class: Cyclitol Biosynthesis
Linked pathways: D-myo-inositol (1,4,5)-trisphosphate -> D-myo-inositol (1,3,4)-trisphosphate biosynthesis; myo-inositol -> myo-inositol biosynthesis
Evidence in the reference record: computational

Summary (from the reference record of this pathway):
General Background myo-Inositol-containing phospholipids play an important role in the control of cellular functions within eukaryotic cells, being part of the intracellular signal transductions pathways from various regulators, including hormones, neurotransmitters, growth factors, and serum [PMID 164246]. When these regulators interact with their receptors in cell membranes, they induce the hydrolysis of certain phosphoinositides to produce second messenger molecules. A particularly important reaction is the cleavage of 1-phosphatidyl-1D-myo-inositol 4,5-bisphosphate, which produces two important secondary messaengers. One of the cleavage products, D-myo-inositol (1,4,5)-trisphosphate, mobilizes Ca2+ ions from intracellular vesicular stores [PMID 6605482, 6146314] while the other product, 1,2-diacyl-sn-glycerol, activates protein kinase C [PMID 438153, 6232463], resulting in a variety of biochemical and pharmacological responses. The second messengers derived from inositol phospholipids are crucial for initiation of cellular activation, proliferation, differentiation and apoptosis. Variability in the sensitivity of individual receptors to D-myo-inositol (1,4,5)-trisphosphate is a key factor that determines whether transient fluxes of Ca2+ release are destined to remain a localized phenomenon, or instead are recruited to produce calcium waves that sweep across the cell. About This Pathway Phosphatidylinositol is synthesized from CDP-diacylglycerol and myo-inositol by phosphatidylinositol synthase. This compound can be phosphorylated by several kinases. In this pathway, it is converted by phosphatidylinositol 4-kinase enzymes to phosphatidylinositol 4-phosphate, which is phosphorylated again by phosphatidylinositol-4-phosphate 5-kinases to form phosphatidylinositol 4,5-bisphosphate. Even though it has been shown that phosphatidylinositol 4,5-bisphosphate is also synthesized from phosphatidylinositol 5-phosphate [PMID 9367159], it is generally accepted that the majority of the phosphatidylinositol 4,5-bisphosphate in mammalian cells comes from phosphatidylinositol 4-phosphate phosphorylation [PMID 12897244]. The last step in this pathway, which is the most important, is catalyzed by phospholipase C enzymes. These enzymes, acting in response to receptor activation, cleave phosphatidylinositol-4,5-bisphosphate to 1,2-diacylglycerol (DAG) and D-myo-inositol (1,4,5)-trisphosphate (IP3). This signal transduction pathway is common to all eukaryotes, and these enzymes are found from yeast to mammals [PMID 4301226]. However, while yeast only have one or two isoform for each enzyme, mammals have very many isoforms (not all of which are presented here) that are expressed in different tissues and under different circumstances. The presence of so many isoforms enables the transducton of multiple signals without interference in complex networks of signaling cascades that are not yet well understood [PMID 18341203]. For example, humans have at least four isoforms of phosphatidylinositol 4-kinase, four isoforms of phosphatidylinositol-4-phosphate 5-kinase, and eleven isoforms of phospholipase C enzymes that belong to at least six distinct classes [PMID 11395409, 12117804, 17895620].

Reactions in order:
1. a CDP-diacylglycerol + myo-inositol => a 1-phosphatidyl-1D-myo-inositol + CMP + H+ (EC 2.7.8.11; 2.7.8.11-RXN)
   enzyme: phosphatidylinositol synthase, encoded by Pp3c3_18340, Pp3c4_10100, Pp3c10_9870
2. a 1-phosphatidyl-1D-myo-inositol + ATP => a 1-phosphatidyl-1D-myo-inositol 4-phosphate + ADP + H+ (EC 2.7.1.67; 1-PHOSPHATIDYLINOSITOL-KINASE-RXN)
   enzyme: phosphatidylinositol 4-kinase, encoded by Pp3c6_11330, Pp3c10_12670, Pp3c22_1940, Pp3c5_11330, Pp3c5_19540, Pp3c3_15340, Pp3c9_16810, Pp3c15_16610
3. a 1-phosphatidyl-1D-myo-inositol 4-phosphate + ATP => a 1-phosphatidyl-1D-myo-inositol 4,5-bisphosphate + ADP + H+ (EC 2.7.1.68; 2.7.1.68-RXN)
   enzyme: phosphatidylinositol 4 phosphate 5 kinase, encoded by Pp3c11_21220, Pp3c1_4240, Pp3c7_5880, Pp3c24_20970
4. a 1-phosphatidyl-1D-myo-inositol 5-phosphate + ATP => a 1-phosphatidyl-1D-myo-inositol 4,5-bisphosphate + ADP + H+ (EC 2.7.1.149; 2.7.1.149-RXN)
   no enzyme is linked to this step in the database
5. a 1-phosphatidyl-1D-myo-inositol 4,5-bisphosphate + H2O => a 1,2-diacyl-sn-glycerol + D-myo-inositol (1,4,5)-trisphosphate + H+ (EC 3.1.4.11; 3.1.4.11-RXN)
   enzyme: 1-phosphatidylinositol-4,5-bisphosphate phosphodiesterase, encoded by Pp3c10_14070, Pp3c20_9930, Pp3c8_22080, Pp3c4_19490, Pp3c7_11210, Pp3c3_20420, Pp3c7_11220, Pp3c12_10860, Pp3c24_19290, Pp3c12_26160, Pp3c6_26390
   follows step 3

Genes (26): Pp3c3_18340, Pp3c4_10100, Pp3c10_9870, Pp3c6_11330, Pp3c10_12670, Pp3c22_1940, Pp3c5_11330, Pp3c5_19540, Pp3c3_15340, Pp3c9_16810, Pp3c15_16610, Pp3c11_21220, Pp3c1_4240, Pp3c7_5880, Pp3c24_20970, Pp3c10_14070, Pp3c20_9930, Pp3c8_22080, Pp3c4_19490, Pp3c7_11210, Pp3c3_20420, Pp3c7_11220, Pp3c12_10860, Pp3c24_19290, Pp3c12_26160, Pp3c6_26390
